# C5-Branched dibasic acid metabolism - Caldalkalibacillus thermarum
KEGG pathway cthu00660
Organism: Caldalkalibacillus thermarum (Prokaryotes > Bacteria > Bacilli > Caldalkalibacillus)
Genes are placed on KEGG's reference pathway by orthology. The organism may not use every step.
Only part of this genome's gene assignments is listed here.
Class: Metabolism > Carbohydrate metabolism

Reactions:
(R)-2-Methylmalate <=> 2-Methylmaleate. (R)-2-Methylmalate <=> 2-Methylmaleate + H2O (R03896, EC 4.2.1.35). Catalysed by 3-isopropylmalate/(R)-2-methylmalate dehydratase large subunit: leuC (HUR95_06975).
2-Methylmaleate <=> D-erythro-3-Methylmalate. 2-Methylmaleate + H2O <=> D-erythro-3-Methylmalate (R03898, EC 4.2.1.35). Catalysed by 3-isopropylmalate/(R)-2-methylmalate dehydratase large subunit: leuC.
D-erythro-3-Methylmalate <=> 2-Oxobutanoate. 2-Oxobutanoate + CO2 + NADH + H+ <=> D-erythro-3-Methylmalate + NAD+ (R00994, EC 1.1.1.85). Catalysed by 3-isopropylmalate dehydrogenase: leuB (HUR95_06970).
Pyruvate => Parapyruvate. Parapyruvate <=> 2 Pyruvate (R00008, EC 4.1.3.17). Catalysed by 4-hydroxy-4-methyl-2-oxoglutarate aldolase: HUR95_01710.
Pyruvate => (S)-2-Acetolactate. (S)-2-Acetolactate + CO2 <=> 2 Pyruvate (R00226, EC 2.2.1.6). Catalysed by acetolactate synthase I/II/III large subunit: HUR95_06090, ilvB (HUR95_06950); acetolactate synthase I/III small subunit: ilvN (HUR95_06955).
Itaconate <=> Itaconyl-CoA. ATP + Itaconate + CoA <=> ADP + Orthophosphate + Itaconyl-CoA (R02404, EC 6.2.1.5). Catalysed by succinyl-CoA synthetase alpha subunit: sucD (HUR95_11920); succinyl-CoA synthetase beta subunit: sucC (HUR95_11925).
